# Protein biosynthesis > mRNA quality control > Exon Junction complex (EJC) > core components > component Y14

Organism: Oryza brachyantha
Source: MapMan bin assignment (PLAZA 5.0)

Genes assigned to this bin (2):
- OB03G45320
- OB05G12670

Identifier: 17.3.1.1.3
Parent bin: Protein biosynthesis > mRNA quality control > Exon Junction complex (EJC) > core components
